Organism: Methylocella silvestris BL2, genome GCF_000021745.1 (Alphaproteobacteria); 5 of 6 orthologous groups of one pathway present.

- GlnA, Glutamine synthetase (COG0174; EC 6.3.1.2): MSIL_RS02160 (WP_012589470.1, 347 aa), MSIL_RS02165 (WP_012589471.1, 469 aa), MSIL_RS13420 (WP_041369164.1, 433 aa)
  L-glutamate + NH4(+) + ATP = L-glutamine + ADP + phosphate + H(+)
- GltB1, Glutamate synthase domain 1 (COG0067; EC 1.4.1.13): MSIL_RS13405 (WP_012591624.1, 299 aa), MSIL_RS19675 (WP_012592825.1, 1566 aa)
  2 L-glutamate + NADP(+) = L-glutamine + 2-oxoglutarate + NADPH + H(+)
- GltB2, Glutamate synthase domain 2 (COG0069; EC 1.4.1.13): MSIL_RS04265 (WP_012589867.1, 541 aa), MSIL_RS04475 (WP_012589907.1, 507 aa), MSIL_RS13415 (WP_012591626.1, 444 aa), MSIL_RS19675 (WP_012592825.1, 1566 aa)
  2 L-glutamate + NADP(+) = L-glutamine + 2-oxoglutarate + NADPH + H(+)
- GltB3, Glutamate synthase domain 3 (COG0070; EC 1.4.1.13): MSIL_RS13410 (WP_012591625.1, 235 aa), MSIL_RS19675 (WP_012592825.1, 1566 aa)
  2 L-glutamate + NADP(+) = L-glutamine + 2-oxoglutarate + NADPH + H(+)
- GltD, NADPH-dependent glutamate synthase small chain (COG0493; EC 1.4.1.13): MSIL_RS15215 (WP_012591966.1, 552 aa), MSIL_RS19670 (WP_012592824.1, 472 aa)
  2 L-glutamate + NADP(+) = L-glutamine + 2-oxoglutarate + NADPH + H(+)
Not found in this genome: GdhA (COG0334)

Pathway or system: Glutamine biosynthesis.
